Pathway: Atrazine degradation - Hydrogenovibrio thermophilus
KEGG pathway htr00791
Organism: Hydrogenovibrio thermophilus (Prokaryotes > Bacteria > other Gammaproteobacteria > Hydrogenovibrio)
Projected from a reference pathway through KEGG orthologs, so not all of it need apply to this organism.
Class: Metabolism > Xenobiotics biodegradation and metabolism

Reactions
  Urea => Urea-1-carboxylate. ATP + Urea + HCO3- <=> ADP + Orthophosphate + Urea-1-carboxylate (R00774, EC 6.3.4.6). Catalysed by urea/guanidine carboxylase: uca (EPV75_09635).
  Urea-1-carboxylate => CO2. Urea-1-carboxylate + H2O <=> 2 CO2 + 2 Ammonia (R00005, EC 3.5.1.54). Catalysed by allophanate hydrolase: atzF (EPV75_09640).
  Guanylurea + H2O <=> Guanidine + Ammonia + CO2 (R13625, EC 3.5.1.139). Catalysed by guanylurea hydrolase: EPV75_09655.
  ATP + Guanidine + HCO3- <=> ADP + Orthophosphate + Carboxyguanidine (R13626, EC 6.3.4.26). Catalysed by urea/guanidine carboxylase: uca.
  Carboxyguanidine + H2O <=> Urea-1-carboxylate + Ammonia (R13628, EC 3.5.1.140). Catalysed by carboxyguanidine deiminase: EPV75_09625; carboxyguanidine deiminase: EPV75_09630.
